Glycerophospholipid metabolism in Acerihabitans arboris

Class: Membrane lipid metabolism. Proteins placed by automatic annotation (unreviewed entries).

Member: glycerol-3-phosphate dehydrogenase [NAD(P)(+)] (EC 1.1.1.94); glycerol-3-phosphate dehydrogenase (NAD(+)) (EC 1.1.1.8). Genes: gpsA (GRH90_18865, A0A845SQD9)
  sn-glycerol 3-phosphate + NAD(+) = dihydroxyacetone phosphate + NADH + H(+) [RHEA:11092]
  sn-glycerol 3-phosphate + NADP(+) = dihydroxyacetone phosphate + NADPH + H(+) [RHEA:11096]
